Na+-translocating Fd:NADH oxidoreductase in Thomasclavelia ramosa FDAARGOS 1105

Genome GCF_016728785.1 (Erysipelotrichia); 6 of 6 orthologous groups present.

- RnfA, Na+-translocating ferredoxin:NAD+ oxidoreductase RNF, RnfA subunit (COG4657; EC 7.2.1.2): I6I62_RS06505 (WP_003538070.1, 190 aa)
  2 reduced [2Fe-2S]-[ferredoxin] + Na(+)(in) + NAD(+) + H(+) = 2 oxidized [2Fe-2S]-[ferredoxin] + Na(+)(out) + NADH
- RnfB, Na+-translocating ferredoxin:NAD+ oxidoreductase RNF, RnfB subunit (COG2878; EC 7.2.1.2): I6I62_RS03005 (WP_003536609.1, 387 aa), I6I62_RS06510 (WP_022007644.1, 263 aa)
  2 reduced [2Fe-2S]-[ferredoxin] + Na(+)(in) + NAD(+) + H(+) = 2 oxidized [2Fe-2S]-[ferredoxin] + Na(+)(out) + NADH
- RnfC, Na+-translocating ferredoxin:NAD+ oxidoreductase  RNF, RnfC subunit (COG4656; EC 7.2.1.2): I6I62_RS06485 (WP_195992682.1, 442 aa)
  2 reduced [2Fe-2S]-[ferredoxin] + Na(+)(in) + NAD(+) + H(+) = 2 oxidized [2Fe-2S]-[ferredoxin] + Na(+)(out) + NADH
- RnfD, Na+-translocating ferredoxin:NAD+ oxidoreductase  RNF, RnfD subunit (COG4658; EC 7.2.1.2): I6I62_RS06490 (WP_008791882.1, 308 aa)
  2 reduced [2Fe-2S]-[ferredoxin] + Na(+)(in) + NAD(+) + H(+) = 2 oxidized [2Fe-2S]-[ferredoxin] + Na(+)(out) + NADH
- RnfE, Na+-translocating ferredoxin:NAD+ oxidoreductase  RNF, RnfE subunit (COG4660; EC 7.2.1.2): I6I62_RS06500 (WP_003538071.1, 243 aa)
  2 reduced [2Fe-2S]-[ferredoxin] + Na(+)(in) + NAD(+) + H(+) = 2 oxidized [2Fe-2S]-[ferredoxin] + Na(+)(out) + NADH
- RnfG, Na+-translocating ferredoxin:NAD+ oxidoreductase RNF, RnfG subunit (COG4659; EC 7.2.1.2): I6I62_RS06495 (WP_201900425.1, 210 aa)
  2 reduced [2Fe-2S]-[ferredoxin] + Na(+)(in) + NAD(+) + H(+) = 2 oxidized [2Fe-2S]-[ferredoxin] + Na(+)(out) + NADH
